Valine, leucine and isoleucine degradation - Nonlabens marinus
KEGG pathway nmf00280
Organism: Nonlabens marinus (Prokaryotes > Bacteria > Bacteroidota > Nonlabens)
The steps and any description are KEGG's general ones. This genome's genes are matched to them by orthology.
Only part of this genome's gene assignments is listed here.
Class: Metabolism > Amino acid metabolism

Propanoyl-CoA metabolism, propanoyl-CoA => succinyl-CoA (module M00741, partly present)
Step 1: Propanoyl-CoA => (S)-Methylmalonyl-CoA. Reaction R01859.
Step 2: (S)-Methylmalonyl-CoA <=> (R)-Methylmalonyl-CoA. (R)-Methylmalonyl-CoA <=> (S)-Methylmalonyl-CoA (R02765, EC 5.1.99.1). Catalysed by methylmalonyl-CoA/ethylmalonyl-CoA epimerase: NMS_0806.
Step 3: (R)-Methylmalonyl-CoA <=> Succinyl-CoA (R00833, EC 5.4.99.2). Catalysed by methylmalonyl-CoA mutase: NMS_2483.

Further reactions
* 4-Methyl-2-oxopentanoate + Thiamin diphosphate => 3-Methyl-1-hydroxybutyl-ThPP. 4-Methyl-2-oxopentanoate + Thiamin diphosphate <=> 3-Methyl-1-hydroxybutyl-ThPP + CO2 (R07601, EC 1.2.4.4). Catalysed by 2-oxoisovalerate dehydrogenase E1 component: NMS_2308.
* 3-Methyl-1-hydroxybutyl-ThPP + Enzyme N6-(lipoyl)lysine <=> [Dihydrolipoyllysine-residue (2-methylpropanoyl)transferase] S-(3-methylbutanoyl)dihydrolipoyllysine + Thiamin diphosphate (R07602, EC 1.2.4.4). Catalysed by 2-oxoisovalerate dehydrogenase E1 component: NMS_2308.
* 3-Methylcrotonyl-CoA => 3-Methylglutaconyl-CoA. ATP + 3-Methylcrotonyl-CoA + HCO3- <=> ADP + Orthophosphate + 3-Methylglutaconyl-CoA (R04138, EC 6.4.1.4). Catalysed by 3-methylcrotonyl-CoA carboxylase beta subunit: NMS_1800.
* (S)-3-Hydroxy-3-methylglutaryl-CoA => Acetoacetate. (S)-3-Hydroxy-3-methylglutaryl-CoA <=> Acetyl-CoA + Acetoacetate (R01360, EC 4.1.3.4). Catalysed by hydroxymethylglutaryl-CoA lyase: NMS_1611.
* L-Leucine <=> 4-Methyl-2-oxopentanoate. L-Leucine + H2O + NAD+ <=> 4-Methyl-2-oxopentanoate + Ammonia + NADH + H+ (R01088, EC 1.4.1.9). Catalysed by leucine dehydrogenase: NMS_1555.
* 3-Methyl-2-oxobutanoic acid + Thiamin diphosphate => 2-Methyl-1-hydroxypropyl-ThPP. 3-Methyl-2-oxobutanoic acid + Thiamin diphosphate <=> 2-Methyl-1-hydroxypropyl-ThPP + CO2 (R07599, EC 1.2.4.4). Catalysed by 2-oxoisovalerate dehydrogenase E1 component: NMS_2308.
* 2-Methyl-1-hydroxypropyl-ThPP + Enzyme N6-(lipoyl)lysine <=> [Dihydrolipoyllysine-residue (2-methylpropanoyl)transferase] S-(2-methylpropanoyl)dihydrolipoyllysine + Thiamin diphosphate (R07600, EC 1.2.4.4). Catalysed by 2-oxoisovalerate dehydrogenase E1 component: NMS_2308.
* (S)-3-Methyl-2-oxopentanoic acid + Thiamin diphosphate => 2-Methyl-1-hydroxybutyl-ThPP. (S)-3-Methyl-2-oxopentanoic acid + Thiamin diphosphate <=> 2-Methyl-1-hydroxybutyl-ThPP + CO2 (R07603, EC 1.2.4.4). Catalysed by 2-oxoisovalerate dehydrogenase E1 component: NMS_2308.
* Enzyme N6-(lipoyl)lysine + 2-Methyl-1-hydroxybutyl-ThPP => [Dihydrolipoyllysine-residue (2-methylpropanoyl)transferase] S-(2-methylbutanoyl)dihydrolipoyllysine + Thiamin diphosphate. 2-Methyl-1-hydroxybutyl-ThPP + Enzyme N6-(lipoyl)lysine <=> [Dihydrolipoyllysine-residue (2-methylpropanoyl)transferase] S-(2-methylbutanoyl)dihydrolipoyllysine + Thiamin diphosphate (R07604, EC 1.2.4.4). Catalysed by 2-oxoisovalerate dehydrogenase E1 component: NMS_2308.
* 2-Methylacetoacetyl-CoA => Propanoyl-CoA + Acetyl-CoA. Propanoyl-CoA + Acetyl-CoA <=> CoA + 2-Methylacetoacetyl-CoA (R00927, EC 2.3.1.16). Catalysed by acetyl-CoA acyltransferase: NMS_2616.
* Acetyl-CoA <=> Acetoacetyl-CoA. 2 Acetyl-CoA <=> CoA + Acetoacetyl-CoA (R00238, EC 2.3.1.16, 2.3.1.9). Catalysed by acetyl-CoA C-acetyltransferase: NMS_2665; acetyl-CoA acyltransferase: NMS_2616.
* (S)-Methylmalonate semialdehyde => Methylmalonate. (S)-Methylmalonate semialdehyde + NAD+ + H2O <=> Methylmalonate + NADH + H+ (R03869, EC 1.2.1.3). Catalysed by aldehyde dehydrogenase (NAD+): NMS_2446.
* Acetoacetate <=> Acetoacetyl-CoA. Succinyl-CoA + Acetoacetate <=> Succinate + Acetoacetyl-CoA (R00410, EC 2.8.3.5). Catalysed by 3-oxoacid CoA-transferase subunit A: NMS_0762; 3-oxoacid CoA-transferase subunit B: NMS_0759.
* L-Valine <=> 3-Methyl-2-oxobutanoic acid. L-Valine + H2O + NAD+ <=> 3-Methyl-2-oxobutanoic acid + Ammonia + NADH + H+ (R01434, EC 1.4.1.9). Catalysed by leucine dehydrogenase: NMS_1555.
